ABC transporters - Pseudarthrobacter chlorophenolicus
KEGG pathway ach02010
Organism: Pseudarthrobacter chlorophenolicus (Prokaryotes > Bacteria > Actinomycetota > Pseudarthrobacter)
Derived from the reference map by orthology, which does not show that the pathway is active here.
Class: Environmental Information Processing > Membrane transport

Interactions and regulation (reference wiring, genes placed by orthology):
  Orthophosphate is linked to the complex of Achl_0365 [pstB] + Achl_0364 [pstA] + Achl_0363 [pstC] + Achl_0362 [pstS] (relation type not given).
  Alkanesulfonate is linked to the complex of Achl_2815 [ssuB]/Achl_3281 [ssuB] + Achl_2814 [ssuC]/Achl_3280 [ssuC] + Achl_0213 [ssuA]/Achl_2816 [ssuA]/Achl_3279 [ssuA] (relation type not given).
  Lipo-oligosaccharide is linked to the complex of Achl_1191 [nodI] + Achl_1192 [nodJ]/Achl_1193 [nodJ] (relation type not given).
  Hemine is linked to the complex of Achl_3383 [hrtA] + Achl_3382 [hrtB] (relation type not given).
  Fe3+ is linked to the complex of Achl_0734 [afuC]/Achl_3834 [afuC] + Achl_0735 [afuB]/Achl_3835 [afuB] + Achl_0736 [afuA]/Achl_3833 [afuA] (relation type not given).
  Molybdate is linked to the complex of Achl_3481 [modC] + Achl_3482 [modB] + Achl_3483 [modA] (relation type not given).
  L-Glutamate is linked to the complex of Achl_2521 [gluA] + Achl_2524 [gluD] + Achl_2523 [gluC] + Achl_2522 [gluB] (relation type not given).
  Maltose/Maltodextrin is linked to Achl_0867 [msmX] (relation type not given).
  Betaine/Choline/L-Proline is linked to the complex of Achl_2557 [opuA] + Achl_2555 [opuBD]/Achl_2556 [opuBD] + Achl_2554 [opuC] (relation type not given).
  Galactose oligosaccharide/Cyclomaltodextrin/Maltodextrin is linked to Achl_0867 [msmX] (relation type not given).
  L-Valine/L-Leucine/L-Isoleucine is linked to the complex of Achl_1228 [livF] + Achl_1229 [livG] + Achl_1230 [livM] + Achl_1231 [livH] + Achl_1227 [livK] (relation type not given).
  Melibiose/Raffinose/Isomaltotriose is linked to the complex of Achl_0867 [msmX] + Achl_3532 [msmG]/Achl_3602 [msmG]/Achl_4614 [msmG] + Achl_3533 [msmF]/Achl_3601 [msmF]/Achl_4613 [msmF] + Achl_3534 [msmE]/Achl_3600 [msmE]/Achl_4612 [msmE] (relation type not given).
  Mannitol/D-Sorbitol is linked to the complex of Achl_0867 [msmX] + Achl_1713 [smoG] + Achl_1712 [smoF] + Achl_1711 [smoE] (relation type not given).
  Sucrose/Maltose/alpha,alpha-Trehalose is linked to Achl_0867 [msmX] (relation type not given).
  Digalacturonate is linked to the complex of Achl_3073 [aguG] + Achl_3074 [aguF] + Achl_3075 [aguE] (relation type not given).
  Aldotetraouronic acid is linked to the complex of Achl_3112 [lplC] + Achl_3113 [lplB] + Achl_3114 [lplA] (relation type not given).
  Oligopeptide is linked to the complex of Achl_2537 [oppF] + Achl_2538 [oppC] + Achl_2539 [oppB] + Achl_2540 [oppA] (relation type not given).
  alpha,alpha-Trehalose/Maltose is linked to the complex of Achl_0625 [thuG] + Achl_0624 [thuF] + Achl_0623 [thuE] (relation type not given).
  Glutathione is linked to the complex of Achl_3806 [gsiA] + Achl_3807 [gsiD] + Achl_3808 [gsiC] + Achl_2541 [gsiB]/Achl_3805 [gsiB] (relation type not given).
  Cellobiose is linked to the complex of Achl_0867 [msmX] + Achl_0401 [cebG] + Achl_0400 [cebF] + Achl_0399 [cebE] (relation type not given).
  alpha-1,5-L-Arabinobiose/alpha-1,5-L-Arabinotriose/alpha-1,5-L-Arabinotetraose is linked to Achl_0867 [msmX] (relation type not given).
  Chitobiose is linked to Achl_0867 [msmX] (relation type not given).
  Coelichelin/Fe-enterobactin is linked to the complex of Achl_3735 [fagD] + Achl_3734 [fepD] + Achl_3732 [fepC] + Achl_3733 [fepG] (relation type not given).
  Fe(III)hydroxamate is linked to the complex of Achl_3006 [fhuD] + Achl_3007 [fhuB] + Achl_3005 [fhuC] (relation type not given).
  D-Glucose/D-Mannose is linked to Achl_0867 [msmX] (relation type not given).
  Adenosine/Inosine/Uridine is linked to the complex of Achl_1210 [bmpA] + Achl_1213 [nupC] + Achl_1211 [nupA] + Achl_1212 [nupB] (relation type not given).
  AI-2/D-Ribose/D-Xylose is linked to the complex of Achl_0147 [rbsA]/Achl_4608 [rbsA] + Achl_0148 [rbsC]/Achl_4607 [rbsC] + Achl_0149 [rbsB]/Achl_4609 [rbsB] (relation type not given).
  Biotin is linked to the complex of Achl_1853 [bioN] + Achl_1854 [bioM] + Achl_1855 [bioY] (relation type not given).
  Biotin is linked to the complex of Achl_1645 [ecfT]/Achl_3649 [ecfT] + Achl_1855 [bioY] (relation type not given).
  sn-Glycerol 3-phosphate is linked to the complex of Achl_2662 [ugpE] + Achl_2661 [ugpA] + Achl_2663 [ugpB] (relation type not given).

Genes:
  Achl_0213: aliphatic sulfonates family ABC transporter, periplsmic ligand-binding protein [K15553]
  Achl_2816: aliphatic sulfonates family ABC transporter, periplsmic ligand-binding protein [K15553]
  Achl_3279: putative ABC-type sulfonate transport system [K15553]
  Achl_2814: binding-protein-dependent transport systems inner membrane component [K15554]
  Achl_3280: binding-protein-dependent transport systems inner membrane component [K15554]
  Achl_2815: ABC transporter related [K15555; EC 7.6.2.14]
  Achl_3281: ABC transporter related [K15555; EC 7.6.2.14]
  Achl_3483: molybdenum ABC transporter, periplasmic molybdate-binding protein [K02020]
  Achl_3482: NifC-like ABC-type porter [K02018]
  Achl_3481: ABC transporter related [K02017; EC 7.3.2.5]
  Achl_0736: extracellular solute-binding protein family 1 [K02012]
  Achl_3833: extracellular solute-binding protein family 1 [K02012]
  Achl_0735: binding-protein-dependent transport systems inner membrane component [K02011]
  Achl_3835: binding-protein-dependent transport systems inner membrane component [K02011]
  Achl_0734: ABC transporter related [K02010; EC 7.2.2.7]
  Achl_3834: ABC transporter related [K02010; EC 7.2.2.7]
  Achl_2554: Substrate-binding region of ABC-type glycine betaine transport system [K05845]
  Achl_2555: binding-protein-dependent transport systems inner membrane component [K05846]
  Achl_2556: binding-protein-dependent transport systems inner membrane component [K05846]
  Achl_2557: ABC transporter related [K05847; EC 7.6.2.9]
  Achl_0867: ABC transporter related [K10112; EC 7.5.2.-]
  Achl_3534: extracellular solute-binding protein family 1 [K10117]
  Achl_3600: extracellular solute-binding protein family 1 [K10117]
  Achl_4612: extracellular solute-binding protein family 1 [K10117]
  Achl_3533: binding-protein-dependent transport systems inner membrane component [K10118]
  Achl_3601: binding-protein-dependent transport systems inner membrane component [K10118]
  Achl_4613: binding-protein-dependent transport systems inner membrane component [K10118]
  Achl_3532: binding-protein-dependent transport systems inner membrane component [K10119]
  Achl_3602: binding-protein-dependent transport systems inner membrane component [K10119]
  Achl_4614: binding-protein-dependent transport systems inner membrane component [K10119]
  Achl_1711: extracellular solute-binding protein family 1 [K10227]
  Achl_1712: binding-protein-dependent transport systems inner membrane component [K10228]
  Achl_1713: binding-protein-dependent transport systems inner membrane component [K10229]
  Achl_3075: extracellular solute-binding protein family 1 [K17241]
  Achl_3074: binding-protein-dependent transport systems inner membrane component [K17242]
  Achl_3073: binding-protein-dependent transport systems inner membrane component [K17243]
  Achl_3114: extracellular solute-binding protein family 1 [K17318]
  Achl_3113: binding-protein-dependent transport systems inner membrane component [K17319]
  Achl_3112: binding-protein-dependent transport systems inner membrane component [K17320]
  Achl_0623: extracellular solute-binding protein family 1 [K10236]
  Achl_0624: binding-protein-dependent transport systems inner membrane component [K10237]
  Achl_0625: binding-protein-dependent transport systems inner membrane component [K10238]
  Achl_0399: extracellular solute-binding protein family 1 [K10240]
  Achl_0400: binding-protein-dependent transport systems inner membrane component [K10241]
  Achl_0401: binding-protein-dependent transport systems inner membrane component [K10242]
  Achl_1179: multiple sugar-binding periplasmic receptor [K10546]
  Achl_1180: Monosaccharide-transporting ATPase [K10547]
  Achl_1181: ABC transporter related [K10548; EC 7.5.2.-]
  Achl_1210: basic membrane lipoprotein [K07335]
  Achl_1212: inner-membrane translocator [K23535]
  Achl_1213: inner-membrane translocator [K23536]
  Achl_1211: ABC transporter related [K23537]
  Achl_0149: periplasmic binding protein/LacI transcriptional regulator [K10439]
  Achl_4609: periplasmic binding protein/LacI transcriptional regulator [K10439]
  Achl_0148: Monosaccharide-transporting ATPase [K10440]
  Achl_4607: Monosaccharide-transporting ATPase [K10440]
  Achl_0147: ABC transporter related [K10441; EC 7.5.2.7]
  Achl_4608: ABC transporter related [K10441; EC 7.5.2.7]
  Achl_2663: extracellular solute-binding protein family 1 [K05813]
  Achl_2661: binding-protein-dependent transport systems inner membrane component [K05814]
  Achl_2662: binding-protein-dependent transport systems inner membrane component [K05815]
  Achl_0362: phosphate ABC transporter, periplasmic phosphate-binding protein [K02040]
  Achl_0363: phosphate ABC transporter, inner membrane subunit PstC [K02037]
  Achl_0364: phosphate ABC transporter, inner membrane subunit PstA [K02038]
  Achl_0365: phosphate ABC transporter, ATPase subunit [K02036; EC 7.3.2.1]
  Achl_2522: extracellular solute-binding protein family 3 [K10005]
  Achl_2523: polar amino acid ABC transporter, inner membrane subunit [K10006]
  Achl_2524: polar amino acid ABC transporter, inner membrane subunit [K10007]
  Achl_2521: ABC transporter related [K10008; EC 7.4.2.1]
  Achl_1227: Extracellular ligand-binding receptor [K01999]
  Achl_1231: inner-membrane translocator [K01997]
  Achl_1230: inner-membrane translocator [K01998]
  Achl_1229: ABC transporter related [K01995]
  Achl_1228: ABC transporter related [K01996]
  Achl_2540: 4-phytase [K15580]
  Achl_2539: binding-protein-dependent transport systems inner membrane component [K15581]
  Achl_2538: binding-protein-dependent transport systems inner membrane component [K15582]
  Achl_2537: ABC transporter related [K10823, K15583]
  Achl_2541: extracellular solute-binding protein family 5 [K13889]
  Achl_3805: extracellular solute-binding protein family 5 [K13889]
  Achl_3808: binding-protein-dependent transport systems inner membrane component [K13890]
  Achl_3807: binding-protein-dependent transport systems inner membrane component [K13891]
  Achl_3806: oligopeptide/dipeptide ABC transporter, ATPase subunit [K13892]
  Achl_3735: periplasmic binding protein [K25286]
  Achl_3734: transport system permease protein [K23186]
  Achl_3733: transport system permease protein [K23187]
  Achl_3732: ABC transporter related [K23188; EC 7.2.2.17, 7.2.2.-]
  Achl_3006: periplasmic binding protein [K23227]
  Achl_3007: transport system permease protein [K23228]
  Achl_3005: ABC transporter related [K10829; EC 7.2.2.16]
  Achl_1855: BioY protein [K03523]
  Achl_1853: cobalt transport protein [K16783]
  Achl_1854: ABC transporter related [K16784; EC 7.6.2.-]
  Achl_1645: cobalt transport protein [K16785]
  Achl_3649: cobalt transport protein [K16785]
  Achl_1192: ABC-2 type transporter [K09694]
  Achl_1193: ABC-2 type transporter [K09694]
  Achl_1191: ABC transporter related [K09695]
  Achl_3382: protein of unknown function DUF214 [K09813]
  Achl_3383: ABC transporter related [K09814; EC 7.6.2.-]
  Achl_2399: protein of unknown function DUF214 [K09811]
  Achl_2400: cell division ATP-binding protein FtsE [K09812]
  Achl_0971: ABC transporter related [K18887]
  Achl_1817: ABC transporter related [K18887]
  Achl_3356: ABC transporter related [K18887]
  Achl_0972: ABC transporter transmembrane region [K18888]
  Achl_1818: ABC transporter related [K18888]
  Achl_3355: ABC transporter transmembrane region [K18888]
  Achl_1618: ABC transporter, CydDC cysteine exporter (CydDC-E) family, permease/ATP-binding protein CydC [K16014]
